Tetrahydrofolate biosynthesis in Cryobacterium tepidiphilum

Class: Cofactor biosynthesis. Proteins placed by automatic annotation (unreviewed entries).

Sub-pathway: 2-amino-4-hydroxy-6-hydroxymethyl-7,8-dihydropteridine diphosphate from 7,8-dihydroneopterin triphosphate
Step 3 of 4: dihydroneopterin aldolase (EC 4.1.2.25). Genes: folB (EEJ31_01080, A0A3M8LPJ0)
  7,8-dihydroneopterin = 6-hydroxymethyl-7,8-dihydropterin + glycolaldehyde [RHEA:10540]
Step 4 of 4: 2-amino-4-hydroxy-6-hydroxymethyldihydropteridine diphosphokinase (EC 2.7.6.3). Genes: folK (EEJ31_01085, A0A3M8LRE4)
  6-hydroxymethyl-7,8-dihydropterin + ATP = (7,8-dihydropterin-6-yl)methyl diphosphate + AMP + H(+) [RHEA:11412]

Sub-pathway: 7,8-dihydrofolate from 2-amino-4-hydroxy-6-hydroxymethyl-7,8-dihydropteridine diphosphate and 4-aminobenzoate
Step 1 of 2: dihydropteroate synthase (EC 2.5.1.15). Genes: folP (EEJ31_01075, A0A3M8LR65)
  (7,8-dihydropterin-6-yl)methyl diphosphate + 4-aminobenzoate = 7,8-dihydropteroate + diphosphate [RHEA:19949]

Sub-pathway: 5,6,7,8-tetrahydrofolate from 7,8-dihydrofolate
Step 1 of 1: dihydrofolate reductase (EC 1.5.1.3). Genes: EEJ31_00885 (A0A3M8LPR0)
  (6S)-5,6,7,8-tetrahydrofolate + NADP(+) = 7,8-dihydrofolate + NADPH + H(+) [RHEA:15009]

Not placed at a step:
Other members. Genes: folP (EEJ31_12510, A0A3M8KWE7)
